UMP biosynthesis via de novo pathway in Alterirhizorhabdus solaris

Class: Pyrimidine metabolism. Proteins placed by automatic annotation (unreviewed entries).

Sub-pathway: (S)-dihydroorotate from bicarbonate
Step 1 of 3: carbamoyl-phosphate synthase (glutamine-hydrolyzing) (EC 6.3.5.5); glutaminase (EC 3.5.1.2). Genes: carA (FOY91_16475, A0A558QWQ7)
  hydrogencarbonate + L-glutamine + 2 ATP + H2O = carbamoyl phosphate + L-glutamate + 2 ADP + phosphate + 2 H(+) [RHEA:18633]
  L-glutamine + H2O = L-glutamate + NH4(+) [RHEA:15889]
Step 1 of 3: carbamoyl-phosphate synthase (glutamine-hydrolyzing) (EC 6.3.5.5); carbamoyl-phosphate synthase (ammonia) (EC 6.3.4.16). Genes: carB (FOY91_16485, A0A558QWW2)
  hydrogencarbonate + L-glutamine + 2 ATP + H2O = carbamoyl phosphate + L-glutamate + 2 ADP + phosphate + 2 H(+) [RHEA:18633]
  hydrogencarbonate + NH4(+) + 2 ATP = carbamoyl phosphate + 2 ADP + phosphate + 2 H(+) [RHEA:18029]
Step 2 of 3: aspartate carbamoyltransferase (EC 2.1.3.2). Genes: pyrB (FOY91_17140, A0A558QW14)
  carbamoyl phosphate + L-aspartate = N-carbamoyl-L-aspartate + phosphate + H(+) [RHEA:20013]

Sub-pathway: orotate from (S)-dihydroorotate (quinone route)
Step 1 of 1: dihydroorotate dehydrogenase (quinone) (EC 1.3.5.2). Genes: pyrD (FOY91_01335, A0A558RCZ9)
  (S)-dihydroorotate + a quinone = orotate + a quinol [RHEA:30187]

Sub-pathway: UMP from orotate
Step 1 of 2: orotate phosphoribosyltransferase (EC 2.4.2.10). Genes: pyrE (FOY91_17145, A0A558QW24)
  orotidine 5'-phosphate + diphosphate = orotate + 5-phospho-alpha-D-ribose 1-diphosphate [RHEA:10380]
Step 2 of 2: orotidine-5'-phosphate decarboxylase (EC 4.1.1.23). Genes: pyrF (FOY91_13475, A0A558R0F7)
  orotidine 5'-phosphate + H(+) = UMP + CO2 [RHEA:11596]
